# Sesquiterpenoid and triterpenoid biosynthesis - Methylocystis hydrogenophila
KEGG pathway msc00909
Organism: Methylocystis hydrogenophila (Prokaryotes > Bacteria > Alphaproteobacteria > Methylocystis)
Genes are placed on KEGG's reference pathway by orthology. The organism may not use every step.
Class: Metabolism > Metabolism of terpenoids and polyketides

Reactions
* Squalene <=> Diploptene (R07322, EC 5.4.99.17). Catalysed by squalene-hopene/tetraprenyl-beta-curcumene cyclase: BN69_1707.
* Squalene => Diplopterol. Squalene + H2O <=> Diplopterol (R07323, EC 4.2.1.129). Catalysed by squalene-hopene/tetraprenyl-beta-curcumene cyclase: BN69_1707.
